FMN biosynthesis in Sulfurovum riftiae

Class: Cofactor biosynthesis. Proteins placed by automatic annotation (unreviewed entries).

Sub-pathway: FMN from riboflavin (ATP route)
Step 1 of 1: riboflavin kinase (EC 2.7.1.26); FAD synthase (EC 2.7.7.2). Genes: AS592_04250 (A0A151CDC9)
  riboflavin + ATP = FMN + ADP + H(+) [RHEA:14357]
  FMN + ATP + H(+) = FAD + diphosphate [RHEA:17237]
